One subsystem of AGORA2 Pseudoflavonifractor capillosus ERR1022447, a genome-scale metabolic model of Pseudoflavonifractor capillosus ERR1022447, version 2.01: 28 reactions and 15 genes.
Reactions are grouped by the subsystem they have in other AGORA2 strains.

1. Cobinamide adenyltransferase, EC 2.5.1.17
   ATP + Cobinamide + H+ <-> Adenosyl cobinamide + triphosphate(5-)  (cytoplasm)
   Genes: ERR1022447.contigs.RAST.CDS.3148

2. Adenosyl cobinamide kinase, EC 2.7.1.156
   Adenosyl cobinamide + ATP -> Adenosyl cobinamide phosphate + ADP + H+  (cytoplasm)
   Genes: ERR1022447.contigs.RAST.CDS.2122

3. Adenosyl cobinamide phosphate guanyltransferase, EC 2.7.1.156
   Adenosyl cobinamide phosphate + GTP + H+ -> Adenosine-GDP-cobinamide + Diphosphate  (cytoplasm)
   Genes: ERR1022447.contigs.RAST.CDS.2122

4. Adenosylcobalamin 5-phosphate synthase, EC 3.1.3.73
   Adenosine-GDP-cobinamide + N1-(alpha-D-ribosyl)-5,6-dimethylbenzimidazole -> Adenosylcobalamin + GMP + H+  (cytoplasm)
   Genes: ERR1022447.contigs.RAST.CDS.2123

5. Adenosyl cobinamide kinase (GTP), EC 2.7.1.156
   Adenosyl cobinamide + GTP -> Adenosyl cobinamide phosphate + GDP + H+  (cytoplasm)
   Genes: ERR1022447.contigs.RAST.CDS.2122

6. NADH cobIIalamin oxidoreductase, EC 1.16.1.4
   2 Cob(I)alamin + H+ + NAD+ <-> 2 Cob(II)alamin + NADH  (cytoplasm)
   Genes: ERR1022447.contigs.RAST.CDS.858

7. precorrin-6Y C5,15-methyltransferase (decarboxylating), EC 2.1.1.132
   2 S-Adenosyl-L-methionine + cobalt-dihydro-precorrin 6 -> 2 S-Adenosyl-L-homocysteine + CO2 + cobalt-precorrin 8 + H+  (cytoplasm)
   Genes: ERR1022447.contigs.RAST.CDS.2119

8. S adenosyl L methionine precorrin 1 C methyltransferase
   S-Adenosyl-L-methionine + Precorrin 1 <-> S-Adenosyl-L-homocysteine + dihydrosirohydrochlorin  (cytoplasm)
   Genes: ERR1022447.contigs.RAST.CDS.2139 or ERR1022447.contigs.RAST.CDS.2137

9. S adenosyl L methionine uroporphyrinogen III C methyltransferase
   S-Adenosyl-L-methionine + Uroporphyrinogen III <-> S-Adenosyl-L-homocysteine + H+ + Precorrin 1  (cytoplasm)
   Genes: ERR1022447.contigs.RAST.CDS.2139 or ERR1022447.contigs.RAST.CDS.2137

10. precorrin-2 C20-methyltransferase, EC 2.1.1.130
   S-Adenosyl-L-methionine + dihydrosirohydrochlorin -> S-Adenosyl-L-homocysteine + H+ + Precorrin 3 A  (cytoplasm)
   Genes: ERR1022447.contigs.RAST.CDS.2135

11. sirohydrochlorin dehydrogenase (NAD), EC 1.3.1.76, 2.1.1.107
   dihydrosirohydrochlorin + NAD+ -> H+ + NADH + sirohydrochlorin  (cytoplasm)

12. sirohydrochlorin cobaltochelatase, irreversible, EC 4.99.1.3
   Co2+ + sirohydrochlorin -> cobalt-precorrin 2 + H+  (cytoplasm)
   Genes: ERR1022447.contigs.RAST.CDS.2130

13. precorrin-2 C20-methyltransferase, EC 2.1.1.130
   S-Adenosyl-L-methionine + cobalt-precorrin 2 -> S-Adenosyl-L-homocysteine + cobalt-precorrin 3 + H+  (cytoplasm)
   Genes: ERR1022447.contigs.RAST.CDS.2135

14. precorrin-3B C17-methyltransferase, EC 2.1.1.131
   S-Adenosyl-L-methionine + cobalt-precorrin 3 -> S-Adenosyl-L-homocysteine + cobalt-precorrin 4  (cytoplasm)
   Genes: ERR1022447.contigs.RAST.CDS.2117

15. precorrin-4 C11-methyltransferase, EC 2.1.1.133
   S-Adenosyl-L-methionine + cobalt-precorrin 4 -> S-Adenosyl-L-homocysteine + cobalt-precorrin 5 + H+  (cytoplasm)
   Genes: ERR1022447.contigs.RAST.CDS.2115

16. sirohydrochlorin ferrochelatase, EC 2.1.1.107, 1.3.1.76, 4.99.1.4
   Fe2+ + sirohydrochlorin -> 3 H+ + Siroheme  (cytoplasm)
   Genes: ERR1022447.contigs.RAST.CDS.2137 or ERR1022447.contigs.RAST.CDS.2130

17. precorrin-8X methylmutase, EC 5.4.1.2
   cobalt-precorrin 8 <-> Cobyrinate  (cytoplasm)
   Genes: ERR1022447.contigs.RAST.CDS.2129

18. Oxygen Independent coproporphyrinogen-III oxidase, EC 1.3.99.22
   2 S-Adenosyl-L-methionine + Coproporphyrinogen III -> 2 CO2 + 2 5-Deoxyadenosine + 2 L-methionine + Protoporphyrinogen IX  (cytoplasm)

19. cob(I)yrinic acid a,c-diamide adenosyltransferase, EC 2.5.1.17
   ATP + Cob(I)yrinate a,c diamide + H+ -> Adenosyl cobyrinate diamide + triphosphate(5-)  (cytoplasm)
   Genes: ERR1022447.contigs.RAST.CDS.3148

20. adenosylcobyric acid synthase (glutamine-hydrolysing), EC 6.3.5.10
   Adenosyl cobyrinate diamide + 4 ATP + 4 L-glutamine + 4 H2O -> adenosyl-cobyric acid + 4 ADP + 4 L-glutamate + 4 H+ + 4 phosphate  (cytoplasm)
   Genes: ERR1022447.contigs.RAST.CDS.2128

21. adenosylcobinamide-phosphate synthase, EC 6.3.1.10
   adenosyl-cobyric acid + 1-Aminopropan-2-ol + ATP -> Adenosyl cobinamide + ADP + H+ + phosphate  (cytoplasm)
   Genes: ERR1022447.contigs.RAST.CDS.2126

22. adenosylcobinamide-phosphate synthase, EC 6.3.1.10
   adenosyl-cobyric acid + D-1-Aminopropan-2-ol O-phosphate + ATP -> Adenosyl cobinamide phosphate + ADP + H+ + phosphate  (cytoplasm)
   Genes: ERR1022447.contigs.RAST.CDS.2126

23. precorrin-3B C17-methyltransferase, EC 2.1.1.131
   S-Adenosyl-L-methionine + Precorrin 3B -> S-Adenosyl-L-homocysteine + 3 H+ + Precorrin 4  (cytoplasm)
   Genes: ERR1022447.contigs.RAST.CDS.2117

24. precorrin-4 C11-methyltransferase, EC 2.1.1.133
   S-Adenosyl-L-methionine + Precorrin 4 -> S-Adenosyl-L-homocysteine + H+ + Precorrin 5  (cytoplasm)
   Genes: ERR1022447.contigs.RAST.CDS.2115

25. precorrin-6Y C5,15-methyltransferase (decarboxylating), EC 2.1.1.132
   2 S-Adenosyl-L-methionine + Precorrin 6B -> 2 S-Adenosyl-L-homocysteine + CO2 + 2 H+ + Precorrin 8  (cytoplasm)
   Genes: ERR1022447.contigs.RAST.CDS.2119 or ERR1022447.contigs.RAST.CDS.2119

26. precorrin-8X methylmutase, EC 5.4.1.2
   H+ + Precorrin 8 -> Hydrogenobyrinate  (cytoplasm)
   Genes: ERR1022447.contigs.RAST.CDS.2129

27. alpha-ribazole 5-phosphate phosphatase, EC 3.1.3.-
   N1-(5-Phospho-alpha-D-ribosyl)-5,6-dimethylbenzimidazole + H2O -> phosphate + N1-(alpha-D-ribosyl)-5,6-dimethylbenzimidazole  (cytoplasm)

28. threonine-phosphate decarboxylase, EC 4.1.1.81
   H+ + L-Threonine O-3-phosphate -> D-1-Aminopropan-2-ol O-phosphate + CO2  (cytoplasm)
   Genes: ERR1022447.contigs.RAST.CDS.2127

Genes: ERR1022447.contigs.RAST.CDS.2122, ERR1022447.contigs.RAST.CDS.2126, ERR1022447.contigs.RAST.CDS.2128, ERR1022447.contigs.RAST.CDS.2123, ERR1022447.contigs.RAST.CDS.3148, ERR1022447.contigs.RAST.CDS.858, ERR1022447.contigs.RAST.CDS.2135, ERR1022447.contigs.RAST.CDS.2117, ERR1022447.contigs.RAST.CDS.2115, ERR1022447.contigs.RAST.CDS.2119, ERR1022447.contigs.RAST.CDS.2129, ERR1022447.contigs.RAST.CDS.2139, ERR1022447.contigs.RAST.CDS.2137, ERR1022447.contigs.RAST.CDS.2130, ERR1022447.contigs.RAST.CDS.2127

Subsystem: Vitamin B12 metabolism